One subsystem of EMBL GEMs Kribbella catacumbae DSM 19601, a genome-scale metabolic model of Kribbella catacumbae DSM 19601: 4 reactions and 5 genes.
The model file names no subsystems; reactions are grouped by the subsystem or pathway that their identifiers have in BiGG, VMH, KEGG or MetaCyc, so a group may be only a fragment of its pathway.

1. Beta-glucosidase, EC 3.2.1.74
   H2O + Cellobiose → 2 D-Glucose  (cytosol)
   Genes: WP_020386882.1 or WP_020389752.1

2. Beta-glucoside kinase
   ATP + H2O + Cellobiose → ADP + D-Glucose 6-phosphate + D-Glucose + H+  (cytosol)
   Genes: WP_083933316.1

3. Alpha glucosidase, EC 3.2.1.20
   H2O + Maltose → 2 D-Glucose  (cytosol)
   Genes: WP_026163623.1

4. Maltose phosphorylase, EC 2.4.1.8
   Maltose + Phosphate → D-Glucose + Beta D Glucose 1 phosphate  (cytosol)
   Genes: WP_020391289.1

Subsystem: Starch and sucrose metabolism